L-arginine degradation via ADI pathway in Nocardia donostiensis

Class: Amino-acid degradation. Proteins placed by automatic annotation (unreviewed entries).

Sub-pathway: carbamoyl phosphate from L-arginine
Step 1 of 2: arginine deiminase (EC 3.5.3.6). Genes: arcA (B0T46_13110, A0A1V2TFX5)
  L-arginine + H2O = L-citrulline + NH4(+) [RHEA:19597]
